A KEGG organism pathway
Organism: Listeria marthii (Prokaryotes > Bacteria > Bacilli > Listeria)
Projected from a reference pathway through KEGG orthologs, so not all of it need apply to this organism.

## Reaction sequence 1 (genes listed for only part of it)
Step 1: L-Glutamate => 4-Aminobutanoate. L-Glutamate <=> 4-Aminobutanoate + CO2 (R00261, EC 4.1.1.15). Catalysed by glutamate decarboxylase: LAX80_011310, LAX80_011735.
Step 2: 4-Aminobutanoate <=> Succinate semialdehyde. Reaction R01648 or R10178. No gene is listed for this step.
Step 3: Succinate semialdehyde => Succinate. Succinate semialdehyde + NAD+ + H2O <=> Succinate + NADH + H+ (R00713, EC 1.2.1.16). Catalysed by succinate-semialdehyde dehydrogenase / glutarate-semialdehyde dehydrogenase: LAX80_004180. Alternatively: Succinate semialdehyde + NADP+ + H2O <=> Succinate + NADPH + H+ (R00714, EC 1.2.1.16, 1.2.1.79). Catalysed by succinate-semialdehyde dehydrogenase / glutarate-semialdehyde dehydrogenase: LAX80_004180.

## Further reactions
  L-Glutamate <=> Ammonia + 2-Oxoglutarate. L-Glutamate + NADP+ + H2O <=> 2-Oxoglutarate + Ammonia + NADPH + H+ (R00248, EC 1.4.1.13, 1.4.1.4). Catalysed by glutamate dehydrogenase (NADP+): gdhA (LAX80_002495); glutamate synthase (NADPH) large chain: gltB (LAX80_008475); glutamate synthase (NADPH) small chain: LAX80_008470.
  L-Glutamine + 2-Oxoglutarate => L-Glutamate. 2 L-Glutamate + NADP+ <=> L-Glutamine + 2-Oxoglutarate + NADPH + H+ (R00114, EC 1.4.1.13). Catalysed by glutamate synthase (NADPH) large chain: gltB; glutamate synthase (NADPH) small chain: LAX80_008470.
  L-Glutamate => L-Glutamine. ATP + L-Glutamate + Ammonia <=> ADP + Orthophosphate + L-Glutamine (R00253, EC 6.3.1.2). Catalysed by glutamine synthetase: glnA (LAX80_006155).
  L-Glutamine => Ammonia + L-Glutamate. L-Glutamine + H2O <=> L-Glutamate + Ammonia (R00256, EC 3.5.1.2, 6.3.5.5). Catalysed by carbamoyl-phosphate synthase large subunit: carB (LAX80_009015); carbamoyl-phosphate synthase small subunit: LAX80_009020; phosphoribosylformylglycinamidine synthase subunit PurQ / glutaminase: purQ (LAX80_008655).
  L-Glutamine => Carbamoyl phosphate. 2 ATP + L-Glutamine + HCO3- + H2O <=> 2 ADP + Orthophosphate + L-Glutamate + Carbamoyl phosphate (R00575, EC 6.3.5.5). Catalysed by carbamoyl-phosphate synthase large subunit: carB; carbamoyl-phosphate synthase small subunit: LAX80_009020.
  2-Oxoglutaramate => 2-Oxoglutarate. 2-Oxoglutaramate + H2O <=> 2-Oxoglutarate + Ammonia (R00269, EC 3.5.1.3). Catalysed by omega-amidase: LAX80_001390.
  L-Glutamine => D-Glucosamine 6-phosphate. L-Glutamine + D-Fructose 6-phosphate <=> L-Glutamate + D-Glucosamine 6-phosphate (R00768, EC 2.6.1.16). Catalysed by glutamine---fructose-6-phosphate transaminase (isomerizing): glmS (LAX80_003345).
  L-Glutamine => 5-Phosphoribosylamine. 5-Phosphoribosylamine + Diphosphate + L-Glutamate <=> L-Glutamine + 5-Phospho-alpha-D-ribose 1-diphosphate + H2O (R01072, EC 2.4.2.14). Catalysed by amidophosphoribosyltransferase: purF (LAX80_008645).
  Pyruvate => L-Alanine. L-Alanine + NAD+ + H2O <=> Pyruvate + Ammonia + NADH + H+ (R00396, EC 1.4.1.1). Catalysed by alanine dehydrogenase: ald (LAX80_007565).
  2-Oxosuccinamate => Oxaloacetate. 2-Oxosuccinamate + H2O <=> Oxaloacetate + Ammonia (R00348, EC 3.5.1.3). Catalysed by omega-amidase: LAX80_001390.
  L-Aspartate <=> Oxaloacetate. L-Aspartate + 2-Oxoglutarate <=> Oxaloacetate + L-Glutamate (R00355, EC 2.6.1.1). Catalysed by aspartate aminotransferase: LAX80_009325.
  L-Aspartate => Oxaloacetate. L-Aspartate + H2O + Oxygen <=> Oxaloacetate + Ammonia + Hydrogen peroxide (R00357, EC 1.4.3.16). Catalysed by L-aspartate oxidase: nadB (LAX80_009880).
  L-Asparagine => L-Aspartate. L-Asparagine + H2O <=> L-Aspartate + Ammonia (R00485, EC 3.5.1.1). Catalysed by L-asparaginase: LAX80_009540.
  L-Aspartate <=> L-Asparagine. ATP + L-Aspartate + L-Glutamine + H2O <=> AMP + Diphosphate + L-Asparagine + L-Glutamate (R00578, EC 6.3.5.4). Catalysed by asparagine synthase (glutamine-hydrolysing): asnB (LAX80_007980).
  L-Aspartate => N6-(1,2-Dicarboxyethyl)-AMP. GTP + IMP + L-Aspartate <=> GDP + Orthophosphate + N6-(1,2-Dicarboxyethyl)-AMP (R01135, EC 6.3.4.4). Catalysed by adenylosuccinate synthase: LAX80_000270.
  N6-(1,2-Dicarboxyethyl)-AMP => Fumarate. N6-(1,2-Dicarboxyethyl)-AMP <=> Fumarate + AMP (R01083, EC 4.3.2.2). Catalysed by adenylosuccinate lyase: purB (LAX80_008670).
  L-Aspartate => N-Carbamoyl-L-aspartate. Carbamoyl phosphate + L-Aspartate <=> Orthophosphate + N-Carbamoyl-L-aspartate (R01397, EC 2.1.3.2). Catalysed by aspartate carbamoyltransferase catalytic subunit: LAX80_009030.
  L-Aspartate => N-(L-Arginino)succinate. ATP + L-Citrulline + L-Aspartate <=> AMP + Diphosphate + N-(L-Arginino)succinate (R01954, EC 6.3.4.5). Catalysed by argininosuccinate synthase: LAX80_010220.
  N-(L-Arginino)succinate => Fumarate. N-(L-Arginino)succinate <=> Fumarate + L-Arginine (R01086, EC 4.3.2.1). Catalysed by argininosuccinate lyase: argH (LAX80_010225).

Name of this pathway: Alanine, aspartate and glutamate metabolism - Listeria marthii
KEGG pathway lmar00250
Class: Metabolism > Amino acid metabolism
